Oxidative phosphorylation in Roseospira goensis

Class: Energy metabolism. Proteins placed by automatic annotation (unreviewed entries).

Member: cytochrome-c oxidase (EC 7.1.1.9). Genes: GGD88_001402 (A0A7W6RYW6), GGD88_002919 (A0A7W6WLK1)
  4 Fe(II)-[cytochrome c] + O2 + 8 H(+)(in) = 4 Fe(III)-[cytochrome c] + 2 H2O + 4 H(+)(out) [RHEA:11436]
Other members. Genes: GGD88_001399 (A0A7W6RYP2)
